7,8-dihydroneopterin triphosphate biosynthesis in Paludibaculum fermentans

Class: Cofactor biosynthesis. Proteins placed by automatic annotation (unreviewed entries).

Sub-pathway: 7,8-dihydroneopterin triphosphate from GTP
Step 1 of 1: GTP cyclohydrolase I (EC 3.5.4.16). Genes: folE (IRI77_18615, A0A7S7NYC8)
  GTP + H2O = 7,8-dihydroneopterin 3'-triphosphate + formate + H(+) [RHEA:17473]
